Pathway: Steroid degradation - Vibrio tarriae
KEGG pathway vti00984
Organism: Vibrio tarriae (Prokaryotes > Bacteria > other Gammaproteobacteria > Vibrio)
Genes are placed on KEGG's reference pathway by orthology. The organism may not use every step.
Only part of this genome's gene assignments is listed here.
Class: Metabolism > Xenobiotics biodegradation and metabolism

## Reactions
* 3-[(3aS,4S,5R,7aS)-5-Hydroxy-7a-methyl-1-oxooctahydro-1H-inden-4-yl]-3-oxopropanoyl-CoA => Acetyl-CoA + (3aS,4S,5R,7aS)-5-Hydroxy-7a-methyl-1-oxooctahydro-1H-indene-4-carboxyl-CoA. 3-[(3aS,4S,5R,7aS)-5-Hydroxy-7a-methyl-1-oxooctahydro-1H-inden-4-yl]-3-oxopropanoyl-CoA + CoA <=> (3aS,4S,5R,7aS)-5-Hydroxy-7a-methyl-1-oxooctahydro-1H-indene-4-carboxyl-CoA + Acetyl-CoA (R13479, EC 2.3.1.16). Catalysed by acetyl-CoA acyltransferase: fadI (CEQ48_13680), fadA (CEQ48_18570).
* 9-Carboxy-6-methyl-3,7-dioxononanoyl-CoA => Acetyl-CoA + 7-Carboxy-4-methyl-5-oxoheptanoyl-CoA. 9-Carboxy-6-methyl-3,7-dioxononanoyl-CoA + CoA <=> 7-Carboxy-4-methyl-5-oxoheptanoyl-CoA + Acetyl-CoA (R13483, EC 2.3.1.16). Catalysed by acetyl-CoA acyltransferase: fadI, fadA.
* 3,24-Dioxocholest-4-en-26-oyl-CoA => Propanoyl-CoA + 3-Oxochol-4-en-24-oyl-CoA. 3,24-Dioxocholest-4-en-26-oyl-CoA + CoA <=> 3-Oxochol-4-en-24-oyl-CoA + Propanoyl-CoA (R13467, EC 2.3.1.16). Catalysed by acetyl-CoA acyltransferase: fadI, fadA.
* 3,22-Dioxochol-4-en-24-oyl-CoA => Acetyl-CoA + 3-Oxopregnene-20-carboxyl-CoA. 3,22-Dioxochol-4-en-24-oyl-CoA + CoA <=> 3-Oxopregnene-20-carboxyl-CoA + Acetyl-CoA (R13471, EC 2.3.1.16). Catalysed by acetyl-CoA acyltransferase: fadI, fadA.
